Pinene, camphor and geraniol degradation - Pseudarthrobacter sulfonivorans
KEGG pathway psul00907
Organism: Pseudarthrobacter sulfonivorans (Prokaryotes > Bacteria > Actinomycetota > Pseudarthrobacter)
Genes are placed on KEGG's reference pathway by orthology. The organism may not use every step.
Class: Metabolism > Metabolism of terpenoids and polyketides

Reactions
- 3-Hydroxy-3-(4-methylpent-3-en-1-yl)glutaryl-CoA => 7-Methyl-3-oxo-6-octenoyl-CoA. 3-Hydroxy-3-(4-methylpent-3-en-1-yl)glutaryl-CoA <=> 7-Methyl-3-oxo-6-octenoyl-CoA + Acetate (R08090, EC 4.1.3.4). Catalysed by hydroxymethylglutaryl-CoA lyase: AU252_01285, AU252_01445, AU252_01575.
- 7-Methyl-3-oxo-6-octenoyl-CoA => 5-Methylhex-4-enoyl-CoA. 7-Methyl-3-oxo-6-octenoyl-CoA + CoA <=> 5-Methylhex-4-enoyl-CoA + Acetyl-CoA (R08091, EC 2.3.1.16). Catalysed by acetyl-CoA acyltransferase: AU252_02125, AU252_00950.
- (2E)-5-Methylhexa-2,4-dienoyl-CoA => 3-Hydroxy-5-methylhex-4-enoyl-CoA. (2E)-5-Methylhexa-2,4-dienoyl-CoA + H2O <=> 3-Hydroxy-5-methylhex-4-enoyl-CoA (R08093, EC 4.2.1.17). Catalysed by enoyl-CoA hydratase: AU252_07800.
- 5-Methyl-3-oxo-4-hexenoyl-CoA => 3-Methylcrotonyl-CoA. 5-Methyl-3-oxo-4-hexenoyl-CoA + CoA <=> 3-Methylcrotonyl-CoA + Acetyl-CoA (R08095, EC 2.3.1.16). Catalysed by acetyl-CoA acyltransferase: AU252_02125, AU252_00950.
- cis-2-Methyl-5-isopropylhexa-2,5-dienoyl-CoA => 3-Hydroxy-2,6-dimethyl-5-methylene-heptanoyl-CoA. cis-2-Methyl-5-isopropylhexa-2,5-dienoyl-CoA + H2O <=> 3-Hydroxy-2,6-dimethyl-5-methylene-heptanoyl-CoA (R06411, EC 4.2.1.17). Catalysed by enoyl-CoA hydratase: AU252_07800.
- trans-2-Methyl-5-isopropylhexa-2,5-dienoyl-CoA => 3-Hydroxy-2,6-dimethyl-5-methylene-heptanoyl-CoA. trans-2-Methyl-5-isopropylhexa-2,5-dienoyl-CoA + H2O <=> 3-Hydroxy-2,6-dimethyl-5-methylene-heptanoyl-CoA (R06412, EC 4.2.1.17). Catalysed by enoyl-CoA hydratase: AU252_07800.
- Links (R)-(+)-Citronellal and Citronellate. (R)-(+)-Citronellal + NAD+ + H2O <=> Citronellate + NADH + H+ (R08087, EC 1.2.1.-). Catalysed by citronellol/citronellal dehydrogenase: AU252_03830.
- Citronellyl-CoA => Geranoyl-CoA. Citronellyl-CoA + Acceptor <=> Geranoyl-CoA + Reduced acceptor (R08089, EC 1.3.99.-). Catalysed by citronellyl-CoA dehydrogenase: AU252_00845.
- Links (S)-(-)-Citronellal and Citronellate. (S)-(-)-Citronellal + NAD+ + H2O <=> Citronellate + NADH + H+ (R08096, EC 1.2.1.-). Catalysed by citronellol/citronellal dehydrogenase: AU252_03830.
- Links beta-Citronellol and (R)-(+)-Citronellal. beta-Citronellol + NAD+ <=> (R)-(+)-Citronellal + NADH + H+ (R10125, EC 1.1.1.-). Catalysed by citronellol/citronellal dehydrogenase: AU252_03830.
- Links (-)-Citronellol and (S)-(-)-Citronellal. (-)-Citronellol + NAD+ <=> (S)-(-)-Citronellal + NADH + H+ (R10126, EC 1.1.1.-). Catalysed by citronellol/citronellal dehydrogenase: AU252_03830.
